EMBL GEMs Oligotropha carboxidovorans OM5, a genome-scale metabolic model of Oligotropha carboxidovorans OM5: subsystems with one or two reactions
The model file names no subsystems; reactions are grouped by the subsystem or pathway that their identifiers have in BiGG, VMH, KEGG or MetaCyc, so a group may be only a fragment of its pathway.

Benzoate degradation
- CoA + 3-Oxoadipyl-CoA => Acetyl-CoA + Succinyl-CoA in the cytosol. 3-oxoadipyl-CoA thiolase (EC 2.3.1.174), encoded by WP_012561290.1 or WP_012562383.1.

Tyrosine metabolism
- 5-Carboxymethyl-2-hydroxymuconate => 5-Carboxy-2-oxohept-3-enedioate in the cytosol. 5 carboxymethyl 2 hydroxymuconate delta isomerase (EC 5.3.3.10), no gene assigned.
- 2-Hydroxyhepta-2-4-dienedioate <=> 2-Oxohept-3-ene-1,7-dioate in the cytosol. 2-hydroxyhepta-2,4-diene-1,7-dioate isomerase, encoded by WP_012563695.1.

Aminosugars metabolism
- N-Acetyl-D-glucosamine 6-phosphate <=> N-Acetyl-D-glucosamine 1-phosphate in the cytosol. Phosphoacetylglucosamine mutase (EC 5.4.2.3), no gene assigned.

Propanoate metabolism
- ATP + CoA + Propionate (n-C3:0) => AMP + Propanoyl-CoA + Diphosphate in the cytosol. Acetyl-CoA synthase (propionate) (EC 6.2.1.17), encoded by WP_012564466.1.
- CoA + NAD+ + (S)-Methylmalonate semialdehyde => CO2 + NADH + Propanoyl-CoA in the cytosol. (S)-Methylmalonate semialdehyde:NAD+ oxidoreductase (CoA-propanoylating) (EC 1.2.1.27), encoded by WP_012564631.1.

Pyruvate Met
- Acetyl phosphate + H2O => Acetate + H+ + Phosphate in the cytosol. Acylphosphatase (2) (EC 3.6.1.7), encoded by WP_012562894.1.

Nucleotides and nucleic acids
- ATP + Deoxycytidine => ADP + DCMP + H+ in the cytosol. Deoxycytidine kinase (EC 2.7.1.145, 2.7.1.213, 2.7.1.74), no gene assigned.
- ATP + N2-Formyl-N1-(5-phospho-D-ribosyl)glycinamide + L-Glutamine + H2O => ADP + 2-(Formamido)-N1-(5-phospho-D-ribosyl)acetamidine + L-Glutamate + 2 H+ + Phosphate in the cytosol. Phosphoribosylformylglycinamidine synthase (EC 6.3.5.3), encoded by WP_012562611.1 and WP_012562612.1 and WP_013913248.1.

Nucleotide Metabolism
- AMP + Inorganic triphosphate <=> ADP + Diphosphate in the cytosol. Adenylate kinase (Inorganic triphosphate) (EC 2.7.4.3), encoded by WP_012562855.1.
- ATP + Ammonium + UTP => ADP + CTP + 2 H+ + Phosphate in the cytosol. CTP synthase  NH3 (EC 6.3.4.2), encoded by WP_012563439.1.

Coenzymes and prosthetic groups
- 5-amino-1-(5-phospho-D-ribosyl)imidazole + H2O => 4-Amino-5-hydroxymethyl-2-methylpyrimidine + Glycolaldehyde + 0.5 O2 + Phosphate in the cytosol. 4 amino 5 hydroxymethyl 2 methylpyrimidine synthetase, encoded by WP_012564167.1.

TCA cycle
- NAD+ + Dihydrolipoamide => H+ + NADH + Lipoamide in the cytosol. Pyruvate dehydrogenase (dihydrolipoamide dehydrogenase) reversible (EC 1.8.1.4), encoded by WP_012561760.1 or WP_012563420.1.
- 2-Oxoglutarate + H+ + Lipoamide <=> CO2 + S Succinyldihydrolipoamide in the cytosol. Oxoglutarate dehydrogenase (lipoamide) (EC 1.2.4.2), encoded by WP_012561757.1.

Stickland Reaction
- 2-Oxoglutarate + D-Alanine <=> D-Glutamate + Pyruvate in the cytosol. D-alanine transaminase (EC 2.6.1.21), encoded by WP_012563241.1.

Glycerolipid metabolism
- D-Glyceraldehyde + H+ + NADPH => Glycerol + NADP+ in the cytosol. Alcohol dehydrogenase  glycerol  NADP (EC 1.1.1.72), encoded by WP_012563868.1.
- D-Glyceraldehyde + H2O + NAD+ => (R)-Glycerate + 2 H+ + NADH in the cytosol. D-Glyceraldehyde dehydrogenase (EC 1.2.1.3), encoded by WP_012562265.1.

Redox Metabolism
- Formaldehyde + H2O + NAD+ => Formate + 2 H+ + NADH in the cytosol. Aldehyde dehydrogenase  formaldehyde  NAD (EC 1.2.1.46), encoded by WP_012562265.1 or WP_012563991.1 or WP_013913233.1.

Glycine, serine and threonine metabolism
- Betaine aldehyde + H2O + NAD+ => Glycine betaine + 2 H+ + NADH in the cytosol. Betaine-aldehyde dehydrogenase (EC 1.2.1.8), encoded by WP_012562158.1.
- Glycine + H+ + Lipoylprotein => CO2 + S Aminomethyldihydrolipoylprotein in the cytosol. Glycine-cleavage complex (EC 1.4.4.2), encoded by WP_012562593.1.

Alternate Carbon and Nitrogen source, Amines and Polyamines Metabolism
- Betaine aldehyde + H2O + NADP+ => Glycine betaine + 2 H+ + NADPH in the cytosol. Betaine-aldehyde dehydrogenase (EC 1.2.1.8), encoded by WP_012562158.1.

Other Amino Acid Metabolism
- Choline + NAD+ => Betaine aldehyde + H+ + NADH in the cytosol. Choline dehydrogenase (EC 1.1.1.1), encoded by WP_012563875.1 or WP_012563885.1.
- L-Alanine + Reduced glutathione => Cys-Gly + 5 L Glutamyl L alanine in the cytosol. G glutamyltransferase (EC 2.3.2.2), encoded by WP_013912730.1.

Purine metabolism
- ATP + Deoxyadenosine => ADP + DAMP + H+ in the cytosol. Deoxyadenosine kinase (EC 2.7.1.76), no gene assigned.

UTP/CTP de novo Synthesis
- (S)-Dihydroorotate + Menaquinone 6 <=> Orotate + Menaquinol 6 in the cytosol. DHORD3 (EC 1.3.3.1), no gene assigned.

Pyrimidine catabolism
- 5,6-dihydrouracil + H2O => H+ + N-Carbamoyl-beta-alanine in the cytosol. Dihydropyrimidinase (5,6-dihydrouracil) (EC 3.5.2.2), no gene assigned.
- 2 H+ + H2O + N-Carbamoyl-beta-alanine => Beta-Alanine + CO2 + Ammonium in the cytosol. B-ureidopropionase (EC 3.5.1.6), encoded by WP_012563836.1.

Riboflavin metabolism
- GTP + 3 H2O => Formate + 2 H+ + Diphosphate + 2 5 Diamino 6 hydroxy 4 5 phosphoribosylamino pyrimidine in the cytosol. GTP cyclohydrolase II, encoded by WP_012564056.1.
- H+ + H2O + 2 5 Diamino 6 hydroxy 4 5 phosphoribosylamino pyrimidine => 5-Amino-6-(5'-phosphoribosylamino)uracil + Ammonium in the cytosol. Diaminohydroxyphosphoribosylaminopyrimidine deaminase, encoded by WP_013913174.1.

Fatty Acid Metabolism
- ATP + 9 CoA + 8 FAD + 8 H2O + 8 NAD+ + Octadecanoate (n-C18:0) => 9 Acetyl-CoA + AMP + 8 FADH2 + 8 H+ + 8 NADH + Diphosphate in the cytosol. Fatty acid oxidation (octadecanoate), no gene assigned.
- 3 H+ + Malonyl-CoA + 2 NADPH + Octadecanoate (n-C18:0) => CO2 + CoA + H2O + 2 NADP+ + Arachidic acid in the cytosol. FAS200, no gene assigned.

Fatty acid synthesis
- 3 H+ + Malonyl-[acyl-carrier protein] + 2 NADPH + Octadecanoyl-ACP (n-C18:0ACP) => Acyl carrier protein + CO2 + H2O + 2 NADP+ + Eicosanoyl-ACP (n-C20:0) in the cytosol. Fatty acid biosynthesis (n-C20:0), no gene assigned.

Methane metabolism
- Formate + NAD+ => CO2 + NADH in the cytosol. Formate dehydrogenase (EC 1.2.1.2), encoded by (WP_012563813.1 and WP_012563839.1) or (WP_012562323.1 and WP_012562324.1 and WP_012562325.1).

Wood Ljungadhl Pathway
- CO2 + H+ + Ferredoxin (reduced form 4:2) => Formate + Ferredoxin (oxidized form 4:2) in the cytosol. Formate Dehydrogenase(Ferredoxin dependent), encoded by WP_012563839.1 or WP_013913272.1.

Photosynthesis
- H+ + NADP+ + 2 Reduced ferredoxin <=> NADPH + 2 Oxidized ferredoxin in the cytosol. Ferredoxin---NADP+ reductase (EC 1.18.1.2), no gene assigned.

One carbon pool by folate
- 5,6,7,8-Tetrahydrofolate + S Aminomethyldihydrolipoylprotein => 5,10-Methylenetetrahydrofolate + Ammonium + Dihydrolipolprotein in the cytosol. Glycine cleavage complex (EC 2.1.2.10), no gene assigned.

Glyoxylate and dicarboxylate metabolism
- Glycolate + O2 => Glyoxylate + Hydrogen peroxide in the cytosol. Glycolate oxidase (EC 1.1.3.15), encoded by WP_012562463.1 or (WP_012564411.1 and WP_012564412.1 and WP_012564413.1).
- Glyoxylate + H2O + NAD+ => 2 H+ + NADH + Oxalate in the cytosol. Glyoxylate oxidase, encoded by WP_012562265.1.

Calvin cycle/Pentose phosphate pathway
- (R)-S-Lactoylglutathione <=> Reduced glutathione + Methylglyoxal in the cytosol. Glyoxalase I; Ni-dependent (EC 4.4.1.5), encoded by WP_012563177.1.
- ATP + D-Ribulose 5-phosphate => ADP + H+ + D-Ribulose 1,5-bisphosphate in the cytosol. Phosphoribulokinase (EC 2.7.1.19), no gene assigned.

Putative Transporters
- 3-(3-hydroxy-phenyl)propionate [extracellular space] + H+ [extracellular space] <=> 3-(3-hydroxy-phenyl)propionate [cytosol] + H+ [cytosol]. 3-(3-hydroxyphenyl)propionate transport via proton symport, reversible, encoded by WP_013913411.1.

Energy Metabolism
- 2 H+ [cytosol] + H2 [cytosol] + Menaquinone 8 [cytosol] => Menaquinol 8 [cytosol] + 2 H+ [extracellular space]. Hydrogenase (menaquinone8: 2 protons), encoded by WP_013913761.1 and WP_013913762.1 and WP_041559710.1.
- 3 H+ [cytosol] + NADH [cytosol] + Ubiquinone [cytosol] => NAD+ [cytosol] + 2 H+ [extracellular space] + Ubiquinol [cytosol]. NADH dehydrogenase, encoded by WP_012562448.1.

Channel-type facilitator
- Potassium [cytosol] + H+ [extracellular space] => H+ [cytosol] + Potassium [extracellular space]. Potassium transport out via proton antiport, encoded by WP_012562358.1 or WP_012562360.1 or WP_012562362.1.

Respiratory chain
- D-Lactate + Menaquinone 6 => Pyruvate + Menaquinol 6 in the cytosol. LDH D1, encoded by WP_012563831.1.

Inositol phosphate metabolism
- D-Glucose 6-phosphate => 1D-myo-Inositol 1-phosphate in the cytosol. Myo Inositol 1 phosphate synthase (EC 5.5.1.4), no gene assigned.

1 2 Propanediol Catabolism
- CoA + NAD+ + Propanal <=> H+ + NADH + Propanoyl-CoA in the cytosol. Methylmalonate-semialdehyde dehydrogenase (propanol) (EC 1.2.1.87), encoded by WP_041559662.1.

Inositol Metabolism
- CoA + Malonate semialdehyde + NAD+ => Acetyl-CoA + CO2 + NADH in the cytosol. Methylmalonate-semialdehyde dehydrogenase (malonic semialdehyde) (EC 1.2.1.27), encoded by WP_012564631.1 or WP_041559662.1.

Other
- H+ + Ammonia <=> Ammonium in the cytosol. Ammomnium proton dissociation, spontaneous (no gene).

Biomass and maintenance functions
- ATP + H2O => ADP + H+ + Phosphate in the cytosol. Nucleoside-triphosphatase (ATP) (EC 3.6.4.9), encoded by WP_012561594.1 or WP_012564416.1.
- ATP + H2O => ADP + H+ + Phosphate in the cytosol. ATP maintenance requirement (EC 3.6.1.15, 3.6.1.3, 3.6.1.5), spontaneous (no gene).

Glutathione metabolism
- ATP + 2 H2O + 5-Oxoproline => ADP + L-Glutamate + H+ + Phosphate in the cytosol. 5-Oxoproline amidohydrolase (ATP-hydrolysing) (ir) (EC 3.5.2.9), no gene assigned.

Amino Acid Metabolism
- N2-Acetyl-L-ornithine + L-Glutamate <=> N-Acetyl-L-glutamate + Ornithine in the cytosol. Ornithine transacetylase (EC 2.3.1.35), encoded by WP_012561267.1 or WP_012563797.1.

Gluconeogenesis
- H+ + Pyruvate + Lipoamide => CO2 + S-Acetyldihydrolipoamide in the cytosol. Pyruvate dehydrogenase (lipoamide) (EC 1.2.4.1), encoded by WP_012563420.1.
- CoA + S-Acetyldihydrolipoamide <=> Acetyl-CoA + Dihydrolipoamide in the cytosol. Pyruvate dehydrogenase (dihydrolipoamide) reversible (EC 2.3.1.12), no gene assigned.

Respiration
- ATP + Diphosphate => ADP + Inorganic triphosphate in the cytosol. Polyphosphate kinase, encoded by WP_012562455.1 or WP_041559654.1.
- ATP + Phosphate => ADP + Diphosphate in the cytosol. Polyphosphate kinase, encoded by WP_012562455.1.

Vitamin B6 metabolism
- O2 + Pyridoxine => Hydrogen peroxide + Pyridoxal in the cytosol. Pyridoxine oxidase (EC 1.4.3.5), encoded by WP_012564045.1.

Pyridoxine Metabolism
- 2 Hydrogen peroxide + Pyridoxamine => 2 H2O + Ammonium + 0.5 O2 + Pyridoxal in the cytosol. Pyridoxal oxidase (EC 1.4.3.5), encoded by WP_012564045.1.

Carbon fixation
- O2 + D-Ribulose 1,5-bisphosphate => 2-Phosphoglycolate + 3-Phospho-D-glycerate + 2 H+ in the cytosol. Ribulose-bisphosphate carboxylase (EC 4.1.1.39), encoded by WP_013913745.1 and WP_013913746.1.

Secondary transporters
- H+ [extracellular space] + D-Sorbitol [extracellular space] => H+ [cytosol] + D-Sorbitol [cytosol]. D sorbitol transport in via proton symport, no gene assigned.

Alanine, aspartate and glutamate metabolism
- Pyruvate + L-Serine <=> L-Alanine + Hydroxypyruvate in the cytosol. Serine-pyruvate aminotransferase (EC 2.6.1.51), encoded by WP_013912991.1.

Oxidoreduction of electron transfer metabolites
- H+ + NADPH + Succinyl-CoA <=> CoA + NADP+ + Succinic semialdehyde in the cytosol. Succinyl-coA reductase (NADPH) (EC 1.2.1.76), encoded by WP_012564204.1.

SUCC transport
- ATP [cytosol] + H2O [cytosol] + Succinate [extracellular space] => ADP [cytosol] + H+ [cytosol] + Phosphate [cytosol] + Succinate [cytosol]. Succinate transport via ABC system, encoded by WP_012562458.1.

Cofactor and Prosthetic Group Metabolism
- Hydrogen peroxide + Reduced thioredoxin => 2 H2O + Oxidized thioredoxin in the cytosol. Hydrogen peroxide reductase (thioredoxin) (EC 1.11.1.16), encoded by (WP_012561523.1 and WP_012563139.1) or (WP_012561657.1 and WP_012563139.1) or (WP_012561741.1 and WP_012563139.1).

Tryptophan metabolism
- 2-Oxoglutarate + L-Tryptophan <=> L-Glutamate + Indolepyruvate in the cytosol. Tryptophan transaminase (EC 2.6.1.27), encoded by WP_012564651.1.

Xylan Metabolism
- H2O + Xylan (12 backbone units, 3 glcur side chain) => Xylan (4 backbone units, 1 glcur side chain) + Xylan (8 backbone units, 2 glcur side chain) in the extracellular space. Xylanase (endo-acting) (extracellular), encoded by WP_013913112.1.
- H2O + Xylan (8 backbone units, 2 glcur side chain) => 2 Xylan (4 backbone units, 1 glcur side chain) in the extracellular space. Xylanase (endo-acting) (extracellular), encoded by WP_013913112.1.